Other glycan degradation - Tsukamurella sp. PLM1
KEGG pathway tsd00511
Organism: Tsukamurella sp. PLM1 (Prokaryotes > Bacteria > Actinomycetota > Tsukamurella)
Derived from the reference map by orthology, which does not show that the pathway is active here.
Class: Metabolism > Glycan biosynthesis and metabolism

[Genes]
- MTP03_32150: putative glycosyl hydrolase [K01191; EC 3.2.1.24]
